sucrose biosynthesis II

Organism: Brassica rapa ssp. Pekinensis
Source: ChinesecabbageCyc enzyme list, placed on PMN pathways by enzyme name (computationally predicted pathway/genome database)

Identifier: PWY-7238
Synonyms: sucrose biosynthesis II (from starch degradation intermediates); sucrose biosynthesis II (plant cytosol)
Pathway class: Sucrose Biosynthesis
Linked pathways: maltose -> TRANS-RXN-239 -> starch degradation II; D-glucopyranose -> starch degradation II -> glucose [in] => glucose [out]
Expected taxonomic range: Viridiplantae
Evidence in the reference record: experimental
References: PMID 16661543, 17080591, 20696445, 14996213, 23393426, 16640603, 16980562

Summary (from the reference record of this pathway):
General Background Sucrose is an important disaccharide in plants and plays a major role in moving carbon through the plant via the phloem from "source" tissues such as photosynthesizing leaves to "sink" tissues such as roots [PMID 23393426]. In the light, triose phosphate, the product of photosynthetic carbon fixation, is transported from the chloroplast into the cytoplasm where it is transformed to hexose phosphate by enzymes of the gluconeogenesis pathway. These hexoses are then used in sucrose biosynthesis. However, as shown in this pathway, sucrose is also produced from the degradation of starch reserves using maltose and β-D-glucopyranose exported from the chloroplast [PMID 23393426]. About This Pathway During starch breakdown in the chloroplast, maltose and β-D-glucopyranose are liberated through a cascade of different enzymatic reactions. maltose can then be transported to the cytosol via MEX1 while β-D-glucopyranose can be transported by pGlcT. In the cytosol, the maltose is used by DPE2 to attach glucosyl units to the poorly defined class of compounds referred to as Soluble HeteroGlycans (SHG). This liberates one glucose directly, but PHS2 can also liberate the deposited glucose from SHG in the form of α-D-glucopyranose 1-phosphate [PMID 16980562, 23393426, 16640603]. This can then be used in a series of reactions shared with the other sucrose biosynthesis pathway. Namely, α-D-glucopyranose 1-phosphate can be converted to UDP-α-D-glucose and then sucrose via a sucrose 6F-phosphate intermediate. Meanwhile, the β-D-glucopyranose derived from starch degradation can be converted to β-D-glucose 6-phosphate vias the activity of cytosolic hexokinase. This product can also then be funneled toward the production of α-D-glucopyranose 1-phosphate via the activity of a phosphoglucomutase. There is another enzyme that can form sucrose - EC 2.4.1.13, sucrose synthase. However, the name of this latter enzyme is misleading, since it has been shown that under most physiological conditions it catalyzes a sucrose cleavage reaction, and is thus involved in sucrose degradation (see sucrose degradation II (sucrose synthase)).

Reaction steps:
1. a plant soluble heteroglycan + maltose <=> a plant soluble heteroglycan + D-glucopyranose (EC 2.4.1.25; RXN-14354)
   no enzyme is linked to this step in the database
2. D-glucopyranose + ATP => D-glucopyranose 6-phosphate + ADP + H+ (EC 2.7.1.1, 2.7.1.2; GLUCOKIN-RXN)
   enzyme: hexokinase, encoded by BRAA09G012610.3.5C, BRAA03G056840.3.5C, BRAA09G058040.3.5C, BRAA05G019500.3.5C, BRAA05G028200.3.5C, BRAA10G006400.3.5C, BRAA06G003310.3.5C, BRAA07G000910.3.5C, BRAA01G018900.3.5C, BRAA08G003020.3.5C
   enzyme: glucokinase, encoded by BRAA01G001130.3.5C, BRAA08G022130.3.5C
3. D-glucopyranose 6-phosphate <=> α-D-glucopyranose 1-phosphate (EC 5.4.2.2; PHOSPHOGLUCMUT-RXN)
   enzyme: phosphoglucomutase, encoded by BRAA09G041680.3.5C, BRAA10G010630.3.5C, BRAA07G036670.3.5C, BRAA02G007230.3.5C, BRAA08G027150.3.5C
4. a plant soluble heteroglycan + phosphate => a plant soluble heteroglycan + α-D-glucopyranose 1-phosphate (EC 2.4.1.1; RXN-14353)
   no enzyme is linked to this step in the database
   follows step 1
5. α-D-glucopyranose 1-phosphate + UTP + H+ <=> UDP-α-D-glucose + diphosphate (EC 2.7.7.64, 2.7.7.9; GLUC1PURIDYLTRANS-RXN)
   no enzyme is linked to this step in the database
   follows step 3
6. α-D-glucose 6-phosphate <=> β-D-fructofuranose 6-phosphate (EC 5.3.1.9; PGLUCISOM-RXN)
   enzyme: glucose-6-phosphate isomerase, encoded by BRAA09G020290.3.5C, BRAA03G052860.3.5C, BRAA01G015430.3.5C, BRAA07G010240.3.5C
   follows step 2
7. UDP-α-D-glucose + β-D-fructofuranose 6-phosphate => sucrose 6F-phosphate + UDP + H+ (EC 2.4.1.14; SUCROSE-PHOSPHATE-SYNTHASE-RXN)
   enzyme: sucrose phosphate synthase, encoded by BRAA10G003400.3.5C, BRAA10G020370.3.5C, BRAA06G033920.3.5C, BRAA02G008920.3.5C, BRAA02G030080.3.5C, BRAA03G004660.3.5C
   follows step 5
8. sucrose 6F-phosphate + H2O => sucrose + phosphate (EC 3.1.3.24; SUCROSE-PHOSPHATASE-RXN)
   enzyme: sucrose phosphate phosphatase, encoded by BRAA03G018610.3.5C, BRAA09G034550.3.5C, BRAA04G005950.3.5C, BRAA04G007580.3.5C, BRAA09G047100.3.5C, BRAA04G026670.3.5C, BRAA05G018770.3.5C, BRAA08G002960.3.5C

Genes (35): BRAA09G012610.3.5C, BRAA03G056840.3.5C, BRAA09G058040.3.5C, BRAA05G019500.3.5C, BRAA05G028200.3.5C, BRAA10G006400.3.5C, BRAA06G003310.3.5C, BRAA01G001130.3.5C, BRAA07G000910.3.5C, BRAA01G018900.3.5C, BRAA08G003020.3.5C, BRAA08G022130.3.5C, BRAA09G041680.3.5C, BRAA10G010630.3.5C, BRAA07G036670.3.5C, BRAA02G007230.3.5C, BRAA08G027150.3.5C, BRAA09G020290.3.5C, BRAA03G052860.3.5C, BRAA01G015430.3.5C, BRAA07G010240.3.5C, BRAA10G003400.3.5C, BRAA10G020370.3.5C, BRAA06G033920.3.5C, BRAA02G008920.3.5C, BRAA02G030080.3.5C, BRAA03G004660.3.5C, BRAA03G018610.3.5C, BRAA09G034550.3.5C, BRAA04G005950.3.5C, BRAA04G007580.3.5C, BRAA09G047100.3.5C, BRAA04G026670.3.5C, BRAA05G018770.3.5C, BRAA08G002960.3.5C
